Benzoate degradation in Bacillus fordii DSM 16014
Subsystem of AGORA2 Bacillus fordii DSM 16014, a genome-scale metabolic model of Bacillus fordii DSM 16014, version 2.01. It holds 4 reactions and 5 genes.

1. 4-oxalocrotonate tautomerase (2HMCOXT), EC 5.3.2.6
   2-Hydroxymuconate ⇌ 4-Oxalocrotonate  (cytosol)
   Genes: g.29556.CDS.3328 or g.29556.CDS.330

2. 3-oxoadipyl-CoA thiolase (3OXCOAT), EC 2.3.1.174
   Coenzyme A + 3-Oxoadipyl-CoA → Acetyl-CoA + Succinyl-CoA  (cytosol)

3. muconate cycloisomerase (MUCCYCI), EC 5.5.1.1
   cis,cis-Muconate + proton ⇌ mucolactone  (cytosol)
   Genes: g.29556.CDS.2735 or g.29556.CDS.4611

4. 3-oxoadipate enol-lactone hydrolase (OXOAEL), EC 3.1.1.24
   5-Oxo-4,5-dihydrofuran-2-acetate + Water → 3-Oxoadipate + proton  (cytosol)
   Genes: g.29556.CDS.2976

Genes: g.29556.CDS.3328, g.29556.CDS.330, g.29556.CDS.2735, g.29556.CDS.4611, g.29556.CDS.2976